chronic progressive external ophthalmoplegia
Mus musculus, Rat Genome Database disease ontology annotations

A mitochondrial myopathy characterized by weakness of extraocular muscles, usually evident from bilateral ptosis and/or ophthalmoplegia, that has material basis in mitochondrial DNA deletions.

Identifier: DOID:12558
Synonyms: CPEO; Graefe's disease; Graefe disease; Mitochondrial Ocular Myopathy; ocular muscular dystrophy; Ocular Myopathy of Von Graefe Fuchs
Parent terms: is a ophthalmoplegia; is a mitochondrial myopathy
Child terms with annotated genes: autosomal dominant progressive external ophthalmoplegia with mitochondrial DNA deletions 2 (1); autosomal dominant progressive external ophthalmoplegia with mitochondrial DNA deletions 5 (1); autosomal dominant progressive external ophthalmoplegia with mitochondrial DNA deletions 6 (1); autosomal dominant progressive external ophthalmoplegia with mitochondrial DNA deletions 3 (1); autosomal dominant progressive external ophthalmoplegia 1 (2); autosomal dominant progressive external ophthalmoplegia with mitochondrial DNA deletions 4 (1); Kearns-Sayre syndrome (4); Familial Horizontal Gaze Palsy with Progressive Scoliosis (2); Progressive External Ophthalmoplegia with Mitochondrial DNA Deletions, Autosomal Recessive (9)
Evidence codes: ISO sequence orthology

Genes annotated directly (11):
- Il1a (interleukin 1 alpha): ISO from CTD PMID:7979221
- Il1b (interleukin 1 beta): ISO from CTD PMID:7979221
- mt-Ti (tRNA isoleucine, mitochondrial): ISO from ClinVar PMID:25741868
- mt-Tl1 (tRNA leucine 1, mitochondrial): ISO from ClinVar PMID:31965079
- mt-Ts1 (tRNA serine 1, mitochondrial): ISO from ClinVar PMID:29398297
- mt-Ty (tRNA tyrosine, mitochondrial): ISO from ClinVar PMID:25741868
- Polg (polymerase (DNA directed), gamma): ISO PMID:11431686; ISO PMID:12565911; ISO PMID:12975295; 3 more
- Slc25a4 (solute carrier family 25 (mitochondrial carrier, adenine nucleotide translocator), member 4): ISO PMID:12565915; ISO PMID:15792871
- Sod1 (superoxide dismutase 1, soluble): ISO from CTD PMID:11907800
- Sod2 (superoxide dismutase 2, mitochondrial): ISO from CTD PMID:11907800
- Twnk (twinkle mtDNA helicase): ISO from ClinVar PMID:11431692 | susceptibility, ISO PMID:11431692

Further genes annotated to more specific terms (14):
- Dcc (DCC netrin 1 receptor)
- Dguok (deoxyguanosine kinase)
- Dna2 (DNA replication helicase/nuclease 2)
- Fbn2 (fibrillin 2)
- Pms2 (PMS1 homolog2, mismatch repair system component)
- Polg2 (polymerase (DNA directed), gamma 2, accessory subunit)
- Ppargc1a (peroxisome proliferative activated receptor, gamma, coactivator 1 alpha)
- Rnaseh1 (ribonuclease H1)
- Robo3 (roundabout guidance receptor 3)
- Rrm1 (ribonucleotide reductase M1)
- Rrm2b (ribonucleotide reductase M2 B (TP53 inducible))
- Tfam (transcription factor A, mitochondrial)
- Tk2 (thymidine kinase 2, mitochondrial)
- Top3a (topoisomerase (DNA) III alpha)
